AGORA2 Actinomyces polynesiensis DSM 27066: Fatty acid synthesis
Organism: Actinomyces polynesiensis DSM 27066
27 reactions and 8 genes.

1. acyl-CoA dehydrogenase (hexanoyl-CoA), EC 1.3.99.3
   FAD + Hexanoyl-CoA (n-C6:0CoA) ⇌ FADH2 + trans-Hex-2-enoyl-CoA  (cytosol)
   Genes: TA90_RS04780

2. 3-hydroxyacyl-CoA dehydratase (3-hydroxyhexanoyl-CoA), EC 4.2.1.17
   (S)-3-Hydroxyhexanoyl-CoA ⇌ H2O + trans-Hex-2-enoyl-CoA  (cytosol)
   Genes: TA90_RS11835
   MetaNetX MNXR1866

3. acyl-CoA dehydrogenase (octanoyl-CoA), EC 1.3.3.6, 1.3.8.7, 1.3.8.8
   FAD + Octanoyl-CoA (n-C8:0CoA) ⇌ FADH2 + trans-Oct-2-enoyl-CoA  (cytosol)
   Genes: TA90_RS04780

4. 3-hydroxyacyl-CoA dehydratase (3-hydroxyoctanoyl-CoA), EC 4.2.1.17
   (S)-3-Hydroxyoctanoyl-CoA ⇌ H2O + trans-Oct-2-enoyl-CoA  (cytosol)
   Genes: TA90_RS11835
   MetaNetX MNXR1867

5. acyl-CoA dehydrogenase (decanoyl-CoA), EC 1.3.99.3
   Decanoyl-CoA (n-C10:0CoA) + FAD ⇌ trans-Dec-2-enoyl-CoA + FADH2  (cytosol)
   Genes: TA90_RS04780

6. 3-hydroxyacyl-CoA dehydratase (3-hydroxydecanoyl-CoA), EC 4.2.1.17
   (S)-3-Hydroxydecanoyl-CoA ⇌ trans-Dec-2-enoyl-CoA + H2O  (cytosol)
   Genes: TA90_RS11835
   MetaNetX MNXR1868

7. acyl-CoA dehydrogenase (dodecanoyl-CoA), EC 1.3.3.6, 1.3.8.7, 1.3.8.8
   Dodecanoyl-CoA (n-C12:0CoA) + FAD ⇌ trans-Dodec-2-enoyl-CoA + FADH2  (cytosol)
   Genes: TA90_RS04780

8. 3-hydroxyacyl-CoA dehydratase (3-hydroxydodecanoyl-CoA), EC 4.2.1.17
   (S)-3-Hydroxydodecanoyl-CoA ⇌ trans-Dodec-2-enoyl-CoA + H2O  (cytosol)
   Genes: TA90_RS11835
   MetaNetX MNXR1869

9. 3-hydroxyacyl-CoA dehydratase (3-hydroxyisobutyryl-CoA), EC 4.2.1.17
   2-Methylprop-2-enoyl-CoA + H2O → (S)-3-Hydroxyisobutyryl-CoA  (cytosol)
   Genes: TA90_RS11835
   MetaNetX MNXR32870

10. 3-hydroxyacyl-CoA dehydratase (3-hydroxytetradecanoyl-CoA), EC 4.2.1.17
   (S)-3-Hydroxytetradecanoyl-CoA ⇌ H2O + trans-Tetradec-2-enoyl-CoA  (cytosol)
   Genes: TA90_RS11835
   MetaNetX MNXR1870

11. acyl-CoA dehydrogenase (tetradecanoyl-CoA), EC 1.3.3.6, 1.3.8.7, 1.3.8.8
   FAD + Tetradecanoyl-CoA (n-C14:0CoA) ⇌ FADH2 + trans-Tetradec-2-enoyl-CoA  (cytosol)
   Genes: TA90_RS04780

12. 3-hydroxyacyl-CoA dehydratase (3-hydroxyhexadecanoyl-CoA), EC 4.2.1.17
   (S)-3-Hydroxyhexadecanoyl-CoA ⇌ H2O + trans-Hexadec-2-enoyl-CoA  (cytosol)
   Genes: TA90_RS11835
   MetaNetX MNXR1871

13. acyl-CoA dehydrogenase (hexadecanoyl-CoA), EC 1.3.3.6, 1.3.8.7, 1.3.8.8
   FAD + Palmitoyl-CoA (n-C16:0CoA) ⇌ FADH2 + trans-Hexadec-2-enoyl-CoA  (cytosol)
   Genes: TA90_RS04780

14. 2-Methylprop-2-enoyl-CoA (2-Methylbut-2-enoyl-CoA), EC 4.2.1.17
   2-methylcrotonoyl-CoA(4-) + H2O ⇌ (2S,3S)-3-hydroxy-2-methylbutanoyl-CoA(4-)  (cytosol)
   Genes: TA90_RS11835
   MetaNetX MNXR1873

15. Fatty-Acid- Coenzyme A Ligase (Tetradecanoate), EC 6.2.1.3
   ATP + CoA + tetradecanoate (n-C14:0) → AMP + Diphosphate + Tetradecanoyl-CoA (n-C14:0CoA)  (cytosol)
   Genes: TA90_RS05810 or TA90_RS06870 or TA90_RS05820 or TA90_RS00805 or TA90_RS01420 or TA90_RS00810

16. C160 Fatty Acid Activation, EC 6.2.1.3
   ATP + CoA + Hexadecanoate (n-C16:0) → AMP + Palmitoyl-CoA (n-C16:0CoA) + Diphosphate  (cytosol)
   Genes: TA90_RS00810 or TA90_RS01420 or TA90_RS00805 or TA90_RS05820 or TA90_RS06870 or TA90_RS05810

17. Fatty-Acid- Coenzyme A Ligase (Hexadecenoate)
   ATP + CoA + Hexadecenoate (n-C16:1) ⇌ AMP + Hexadecenoyl-CoA (n-C16:1CoA) + Diphosphate  (cytosol)
   Genes: TA90_RS05820 or TA90_RS06870 or TA90_RS05810 or TA90_RS00810 or TA90_RS01420 or TA90_RS00805
   MetaNetX MNXR99156

18. C180 Fatty Acid Activation, EC 6.2.1.3
   ATP + CoA + octadecanoate (n-C18:0) → AMP + Diphosphate + Stearoyl-CoA (n-C18:0CoA)  (cytosol)
   Genes: TA90_RS05810 or TA90_RS06870 or TA90_RS05820 or TA90_RS00805 or TA90_RS01420 or TA90_RS00810

19. C181 Fatty Acid Activation, EC 6.2.1.3
   ATP + CoA + octadecenoate (n-C18:1) → AMP + Octadecenoyl-CoA (n-C18:1CoA) + Diphosphate  (cytosol)
   Genes: TA90_RS05820 or TA90_RS06870 or TA90_RS05810 or TA90_RS00810 or TA90_RS01420 or TA90_RS00805

20. fatty-acid--CoA ligase (ANTEISO15), EC 6.2.1.3
   ATP + CoA + Fatty acid (Anteiso-C15:0) ⇌ fa4coa,Anteiso-C15:0 CoA Anteisopentadecanoyl-CoA + AMP + Diphosphate  (cytosol)
   Genes: TA90_RS05810 or TA90_RS06870 or TA90_RS05820 or TA90_RS00805 or TA90_RS01420 or TA90_RS00810
   MetaNetX MNXR27602

21. fatty-acid--CoA ligase (ANTEISO17), EC 6.2.1.3
   ATP + CoA + Fatty acid (Anteiso-C17:0) ⇌ fa12coa,Anteiso-C17:0 CoA Anteisoheptadecanoyl-CoA + AMP + Diphosphate  (cytosol)
   Genes: TA90_RS05810 or TA90_RS05820 or TA90_RS06870 or TA90_RS00805 or TA90_RS00810 or TA90_RS01420
   MetaNetX MNXR27605

22. fatty-acid--CoA ligase (ISO14), EC 6.2.1.3
   ATP + CoA + Fatty acid (Iso-C14:0) ⇌ AMP + fa1coa,Iso-C14:0 CoA Isotetradecanoyl-CoA + Diphosphate  (cytosol)
   Genes: TA90_RS00805 or TA90_RS01420 or TA90_RS00810 or TA90_RS05810 or TA90_RS06870 or TA90_RS05820
   MetaNetX MNXR27601

23. fatty-acid--CoA ligase (ISO15), EC 6.2.1.3
   ATP + CoA + Fatty acid (Iso-C15:0) ⇌ AMP + fa3coa,Iso-C15:0 CoA Isopentadecanoyl-CoA + Diphosphate  (cytosol)
   Genes: TA90_RS06870 or TA90_RS05820 or TA90_RS05810 or TA90_RS01420 or TA90_RS00810 or TA90_RS00805
   MetaNetX MNXR27603

24. fatty-acid--CoA ligase (ISO16), EC 6.2.1.3
   ATP + CoA + Fatty acid (iso-C16:0) ⇌ AMP + fa6coa,Iso-C16:0 CoA Isohexadecanoyl-CoA + Diphosphate  (cytosol)
   Genes: TA90_RS00805 or TA90_RS00810 or TA90_RS01420 or TA90_RS05810 or TA90_RS05820 or TA90_RS06870
   MetaNetX MNXR27604

25. fatty-acid--CoA ligase (ISO17), EC 6.2.1.3
   ATP + CoA + Fatty acid (Iso-C17:0) ⇌ AMP + fa11coa, Iso-C17:0 CoA Isoheptadecanoyl-CoA + Diphosphate  (cytosol)
   Genes: TA90_RS05810 or TA90_RS06870 or TA90_RS05820 or TA90_RS00805 or TA90_RS01420 or TA90_RS00810
   MetaNetX MNXR27606

26. 3-hydroxyacyl-CoA dehydrogenase (acetoacetyl-CoA), EC 1.1.1.35
   Acetoacetyl-CoA + H+ + NADH ⇌ (S)-3-hydroxybutanoyl-CoA(4-) + NAD+  (cytosol)
   Genes: TA90_RS11835
   MetaNetX MNXR2899

27. 3-hydroxyacyl-CoA dehydratase (3-hydroxybutanoyl-CoA), EC 4.2.1.17
   (S)-3-hydroxybutanoyl-CoA(4-) ⇌ crotonoyl-CoA(4-) + H2O  (cytosol)
   Genes: TA90_RS11835
   MetaNetX MNXR1863